One subsystem of 2697503.3 (emmamglass/ProbioticsAndWomensHealth), a genome-scale metabolic model of Virgibacillus doumboii: 13 reactions and 18 genes.
The model file names no subsystems; reactions are grouped by the subsystem or pathway that their identifiers have in BiGG, VMH, KEGG or MetaCyc, so a group may be only a fragment of its pathway.
The model names genes by KEGG entries, such as vne:CFK40_13885. These are probably homologs, not this organism's own genes.

1. Acetolactate Synthase, EC 2.2.1.6
   2 Pyruvate + H+ → ALCTT + CO2  (cytosol)
   Genes: vne:CFK40_13885 or vim:GWK91_01645 or vne:CFK40_18815 or pof:GS400_03545 or pof:GS400_17535

2. 2,3-Dihydroxy-3-Methylbutanoate:Nadp+ Oxidoreductase (Isomerizing), EC 1.1.1.86
   NADPH + H+ + ALCTT ⇌ NADP + 2,3-Dihydroxy-isovalerate  (cytosol)
   Genes: vhl:BME96_14045

3. 2,3-Dihydroxy-3-methylbutanoate hydro-lyase, EC 4.2.1.9
   2,3-Dihydroxy-isovalerate → H2O + 3-Methyl-2-oxobutanoate  (cytosol)
   Genes: vir:X953_14720

4. 3-CH3-2-OXOBUTANOATE-OH-CH3-XFER-RXN, EC 2.1.2.11
   3-Methyl-2-oxobutanoate + H2O + 5-10-Methylenetetrahydrofolate ⇌ Tetrahydrofolate + 2-Dehydropantoate  (cytosol)
   Genes: vir:X953_10990

5. (R)-Pantoate:NADP+ 2-oxidoreductase, EC 1.1.1.169
   Pantoate + NADP ⇌ 2-Dehydropantoate + NADPH + H+  (cytosol)
   Genes: vir:X953_02690 or vil:CFK37_16220

6. CoA:apo-[acyl-carrier-protein] pantetheinephosphotransferase, EC 2.7.8.-, 2.7.8.7
   apo-ACP + CoA ⇌ Adenosine 3-5-bisphosphate + ACP  (cytosol)
   Genes: vil:CFK37_03205

7. ATP:pantothenate 4'-phosphotransferase, EC 2.7.1.33, 2.7.1.34
   Pantetheine + ATP ⇌ Phosphopantetheine + ADP + H+  (cytosol)
   Genes: vir:X953_00460 or lao:AOX59_14200

8. Pantetheine-Phosphate Adenylyltransferase, EC 2.7.7.3
   ATP + Phosphopantetheine → PPi + Dephospho-CoA  (cytosol)
   Genes: lao:AOX59_01390

9. Dephospho-Coa Kinase, EC 2.7.1.24
   ATP + Dephospho-CoA → ADP + CoA + H+  (cytosol)
   Genes: lao:AOX59_06750 or amyc:CU254_22845

10. ATP:pantothenate 4'-phosphotransferase, EC 2.7.1.33
   PAN + ATP ⇌ ADP + H+ + 4-phosphopantothenate  (cytosol)
   Genes: vir:X953_00460 or lao:AOX59_14200

11. (R)-4'-Phosphopantothenate:L-Cysteine Ligase, EC 6.3.2.5
   4-phosphopantothenate + CTP + L-Cysteine → PPi + CMP + 2 H+ + (R)-4'-Phosphopantothenoyl-L-cysteine  (cytosol)
   Genes: afg:AFULGI_00018950 or vne:CFK40_12760

12. N-[(R)-4'-Phosphopantothenoyl]-L-cysteine carboxy-lyase, EC 4.1.1.36
   (R)-4'-Phosphopantothenoyl-L-cysteine + H+ → Phosphopantetheine + CO2  (cytosol)
   Genes: afg:AFULGI_00018950 or vne:CFK40_12760

13. ATP:pantothenate 4'-phosphotransferase, EC 2.7.1.33
   N-Pantothenoylcysteine + ATP ⇌ ADP + H+ + (R)-4'-Phosphopantothenoyl-L-cysteine  (cytosol)
   Genes: vir:X953_00460 or lao:AOX59_14200

Subsystem: Pantothenate and CoA biosynthesis